Organism: Domibacillus aminovorans. Proteins placed by automatic annotation (unreviewed entries).

Sub-pathway: AMP from IMP
Step 1 of 2: adenylosuccinate synthase (EC 6.3.4.4). Genes: purA (AWH49_03500, A0A177L082)
  IMP + L-aspartate + GTP = N(6)-(1,2-dicarboxyethyl)-AMP + GDP + phosphate + 2 H(+) [RHEA:15753]
Step 2 of 2: adenylosuccinate lyase (EC 4.3.2.2). Genes: AWH49_09695 (A0A177KJH5)
  (2S)-2-[5-amino-1-(5-phospho-beta-D-ribosyl)imidazole-4-carboxamido]succinate = 5-amino-1-(5-phospho-beta-D-ribosyl)imidazole-4-carboxamide + fumarate [RHEA:23920]
  N(6)-(1,2-dicarboxyethyl)-AMP = fumarate + AMP [RHEA:16853]

Pathway: AMP biosynthesis via de novo pathway (purine metabolism) in Domibacillus aminovorans.
